Citric Acid Cycle in Vibrio natriegens NBRC 15636 = ATCC 14048 = DSM 759
Subsystem of modelc (27410/27410-group-assigment-12), a genome-scale metabolic model of Vibrio natriegens NBRC 15636 = ATCC 14048 = DSM 759. It holds 15 reactions and 24 genes.
The model file names no subsystems; reactions are grouped by the subsystem or pathway that their identifiers have in BiGG, VMH, KEGG or MetaCyc, so a group may be only a fragment of its pathway.

1. Oxoglutarate dehydrogenase (dihydrolipoamide S-succinyltransferase) (AKGDb), EC 2.3.1.61
   CoA + S Succinyldihydrolipoamide => Succinyl-CoA + Dihydrolipoamide  (cytosol)

2. 2-Oxogluterate dehydrogenase (AKGDH), EC 2.3.1.61
   2-Oxoglutarate + CoA + NAD+ <=> CO2 + NADH + Succinyl-CoA  (cytosol)
   Genes: WP_020336079.1 or (WP_014231151.1 and WP_014232944.1 and WP_020336307.1)

3. Succinyl-CoA synthetase (ADP-forming) (SUCOAS), EC 6.2.1.5
   ATP + CoA + Succinate <=> ADP + Phosphate + Succinyl-CoA  (cytosol)
   Genes: WP_020336086.1 or (WP_014231152.1 and WP_014231153.1)

4. Fumarate reductase (FRD3), EC 1.3.99.1
   2-Demethylmenaquinol 8 + Fumarate => 2-Demethylmenaquinone 8 + Succinate  (cytosol)
   Genes: (WP_014233228.1 and WP_014233229.1 and WP_020336199.1) or (WP_014233228.1 and WP_020336198.1 and WP_020336199.1) or (WP_014233229.1 and WP_020336198.1 and WP_020336199.1) or (WP_014233228.1 and WP_014233229.1 and WP_020336198.1 and WP_020336199.1)

5. Fumarase (FUM), EC 4.2.1.2
   Fumarate + H2O <=> L-Malate  (cytosol)
   Genes: WP_014232348.1 or WP_020336219.1

6. Malate dehydrogenase (MDH), EC 1.1.1.37
   L-Malate + NAD+ <=> H+ + NADH + Oxaloacetate  (cytosol)
   Genes: WP_014230708.1 or WP_014233519.1

7. Citrate synthase (CS), EC 2.3.3.3
   Acetyl-CoA + H2O + Oxaloacetate => Citrate + CoA + H+  (cytosol)
   Genes: WP_020334027.1

8. Aconitase (ACONT), EC 4.2.1.3
   Citrate <=> Isocitrate  (cytosol)
   Genes: WP_020333930.1

9. Aconitase (half-reaction B, Isocitrate hydro-lyase) (ACONTb), EC 4.2.1.3
   Cis-Aconitate + H2O <=> Isocitrate  (cytosol)
   Genes: WP_020333930.1

10. Isocitrate dehydrogenase (NADP) (ICDHyr), EC 1.1.1.42
   Isocitrate + NADP+ <=> 2-Oxoglutarate + CO2 + NADPH  (cytosol)
   Genes: WP_014231318.1

11. Aconitase (half-reaction A, Citrate hydro-lyase) (ACONTa), EC 4.2.1.3
   Citrate <=> Cis-Aconitate + H2O  (cytosol)
   Genes: WP_020333930.1

12. Malate dehydrogenase (ubiquinone 8 as acceptor) (MDH2)
   L-Malate + Ubiquinone-8 => Oxaloacetate + Ubiquinol-8  (cytosol)
   Genes: WP_020333178.1 or WP_020333856.1

13. Malate dehydrogenase (menaquinone 8 as acceptor) (MDH3)
   L-Malate + Menaquinone 8 => Menaquinol 8 + Oxaloacetate  (cytosol)
   Genes: WP_020333178.1 or WP_020333856.1

14. Fumarate reductase (FRD2)
   Fumarate + Menaquinol 8 => Menaquinone 8 + Succinate  (cytosol)
   Genes: (WP_014233228.1 and WP_014233229.1 and WP_020336199.1) or (WP_014233228.1 and WP_020336198.1 and WP_020336199.1) or (WP_014233229.1 and WP_020336198.1 and WP_020336199.1) or (WP_014233228.1 and WP_014233229.1 and WP_020336198.1 and WP_020336199.1)

15. Succinate dehydrogenase (SUCD1), EC 1.3.5.1
   FADH2 + Fumarate => FAD + Succinate  (cytosol)
   Genes: WP_014231146.1 and WP_014231147.1 and WP_014231148.1 and WP_014231149.1

Genes: WP_020333930.1, WP_020336079.1, WP_014231151.1, WP_014232944.1, WP_020336307.1, WP_020334027.1, WP_014233228.1, WP_014233229.1, WP_020336199.1, WP_020336198.1, WP_014232348.1, WP_020336219.1, WP_014231318.1, WP_014230708.1, WP_014233519.1, WP_020333178.1, WP_020333856.1, WP_014231146.1, WP_014231147.1, WP_014231148.1, WP_014231149.1, WP_020336086.1, WP_014231152.1, WP_014231153.1